# One carbon pool by folate - Blastomonas sp. RAC04
KEGG pathway blas00670
Organism: Blastomonas sp. RAC04 (Prokaryotes > Bacteria > Alphaproteobacteria > Blastomonas)
The steps and any description are KEGG's general ones. This genome's genes are matched to them by orthology.
Class: Metabolism > Metabolism of cofactors and vitamins

[C1-unit interconversion, prokaryotes (module M00140, complete in this genome)]
1. Tetrahydrofolate <=> 5,10-Methylenetetrahydrofolate. 5,10-Methylenetetrahydrofolate + Glycine + H2O <=> Tetrahydrofolate + L-Serine (R00945, EC 2.1.2.1). Catalysed by glycine hydroxymethyltransferase: BSY18_2096, BSY18_3437.
2. 5,10-Methylenetetrahydrofolate <=> 5,10-Methenyltetrahydrofolate. 5,10-Methylenetetrahydrofolate + NADP+ <=> 5,10-Methenyltetrahydrofolate + NADPH (R01220, EC 1.5.1.5). Catalysed by methylenetetrahydrofolate dehydrogenase (NADP+) / methenyltetrahydrofolate cyclohydrolase: BSY18_3182.
3. 5,10-Methenyltetrahydrofolate <=> 10-Formyltetrahydrofolate. 5,10-Methenyltetrahydrofolate + H2O <=> 10-Formyltetrahydrofolate + H+ (R01655, EC 3.5.4.9). Catalysed by methylenetetrahydrofolate dehydrogenase (NADP+) / methenyltetrahydrofolate cyclohydrolase: BSY18_3182.
4. 10-Formyltetrahydrofolate <=> Tetrahydrofolate. Tetrahydrofolate + Formate + ATP <=> ADP + Orthophosphate + 10-Formyltetrahydrofolate (R00943, EC 6.3.4.3). Catalysed by formate--tetrahydrofolate ligase: BSY18_3155.

[Methionine degradation (module M00035, partly present)]
1. L-Methionine => S-Adenosyl-L-methionine. Orthophosphate + Diphosphate + S-Adenosyl-L-methionine <=> ATP + L-Methionine + H2O (R00177, EC 2.5.1.6). Catalysed by S-adenosylmethionine synthetase: metK (BSY18_2763).
2. S-Adenosyl-L-methionine => S-Adenosyl-L-homocysteine. Reaction R04858. No gene is listed for this step.
3. S-Adenosyl-L-homocysteine => L-Homocysteine. S-Adenosyl-L-homocysteine + H2O <=> Adenosine + L-Homocysteine (R00192, EC 3.13.2.1). Catalysed by adenosylhomocysteinase: ahcY (BSY18_1300).
4. L-Serine + L-Homocysteine => L-Cystathionine. Reaction R01290. No gene is listed for this step.

[Further reactions]
* 5-Methyltetrahydrofolate <=> Tetrahydrofolate. 5-Methyltetrahydrofolate + L-Homocysteine <=> Tetrahydrofolate + L-Methionine (R00946, EC 2.1.1.13). Catalysed by 5-methyltetrahydrofolate--homocysteine methyltransferase: BSY18_2367, metH (BSY18_2368).
* Tetrahydrofolate <=> 5,10-Methylenetetrahydrofolate. [Protein]-S8-aminomethyldihydrolipoyllysine + Tetrahydrofolate <=> Dihydrolipoylprotein + 5,10-Methylenetetrahydrofolate + Ammonia (R04125, EC 2.1.2.10). Catalysed by glycine cleavage system T protein (aminomethyltransferase): gcvT (BSY18_1495).
* 5,10-Methylenetetrahydrofolate <=> Dihydrofolate. dUMP + 5,10-Methylenetetrahydrofolate <=> Dihydrofolate + dTMP (R02101, EC 2.1.1.45). Catalysed by thymidylate synthase: thyA (BSY18_844).
* Dihydrofolate <=> Tetrahydrofolate. Tetrahydrofolate + NAD+ <=> Dihydrofolate + NADH + H+ (R00936, EC 1.5.1.3). Catalysed by dihydrofolate reductase: BSY18_1391.
* Dihydrofolate <=> Tetrahydrofolate. Tetrahydrofolate + NADP+ <=> Dihydrofolate + NADPH + H+ (R00939, EC 1.5.1.3). Catalysed by dihydrofolate reductase: BSY18_1391.
* 5,10-Methylenetetrahydrofolate => 5-Methyltetrahydrofolate. 5-Methyltetrahydrofolate + NAD+ <=> 5,10-Methylenetetrahydrofolate + NADH + H+ (R07168, EC 1.5.1.54). Catalysed by methylenetetrahydrofolate reductase (NADH): metF (BSY18_2366).
* 5,10-Methenyltetrahydrofolate => Folinic acid. Folinic acid <=> 5,10-Methenyltetrahydrofolate + H2O (R02300, EC 2.1.2.10). Catalysed by glycine cleavage system T protein (aminomethyltransferase): gcvT.
* Folinic acid => 5,10-Methenyltetrahydrofolate. ATP + Folinic acid + H+ <=> ADP + Orthophosphate + 5,10-Methenyltetrahydrofolate (R02301, EC 6.3.3.2). Catalysed by 5-formyltetrahydrofolate cyclo-ligase: BSY18_852.
* 5,10-Methenyltetrahydrofolate => Tetrahydrofolate. 5'-Phosphoribosylglycinamide + 5,10-Methenyltetrahydrofolate + H2O <=> 5'-Phosphoribosyl-N-formylglycinamide + Tetrahydrofolate (R04326, EC 2.1.2.2). Catalysed by phosphoribosylglycinamide formyltransferase 1: purN (BSY18_697).
* 10-Formyltetrahydrofolate => Tetrahydrofolate. 10-Formyltetrahydrofolate + H2O <=> Formate + Tetrahydrofolate (R00944, EC 3.5.1.10). Catalysed by formyltetrahydrofolate deformylase: purU (BSY18_1640).
* 10-Formyltetrahydrofolate <=> Tetrahydrofolate. 10-Formyltetrahydrofolate + 5'-Phosphoribosylglycinamide <=> Tetrahydrofolate + 5'-Phosphoribosyl-N-formylglycinamide (R04325, EC 2.1.2.2). Catalysed by phosphoribosylglycinamide formyltransferase 1: purN.
* 10-Formyltetrahydrofolate <=> Tetrahydrofolate. 10-Formyltetrahydrofolate + 1-(5'-Phosphoribosyl)-5-amino-4-imidazolecarboxamide <=> Tetrahydrofolate + 1-(5'-Phosphoribosyl)-5-formamido-4-imidazolecarboxamide (R04560, EC 2.1.2.3). Catalysed by phosphoribosylaminoimidazolecarboxamide formyltransferase / IMP cyclohydrolase: purH (BSY18_393).
* Folate => Tetrahydrofolate. Tetrahydrofolate + 2 NAD+ <=> Folate + 2 NADH + 2 H+ (R00937, EC 1.5.1.3). Catalysed by dihydrofolate reductase: BSY18_1391.
* Folate => Tetrahydrofolate. Tetrahydrofolate + 2 NADP+ <=> Folate + 2 NADPH + 2 H+ (R00940, EC 1.5.1.3). Catalysed by dihydrofolate reductase: BSY18_1391.
* Folate <=> Dihydrofolate. Dihydrofolate + NAD+ <=> Folate + NADH + H+ (R02235, EC 1.5.1.3). Catalysed by dihydrofolate reductase: BSY18_1391.
* Folate <=> Dihydrofolate. Dihydrofolate + NADP+ <=> Folate + NADPH + H+ (R02236, EC 1.5.1.3). Catalysed by dihydrofolate reductase: BSY18_1391.

[Other genes on the map]
* BSY18_1493: glycine cleavage system P-family protein [K00282; EC 1.4.4.2]
* BSY18_1492: glycine cleavage system P-family protein [K00283; EC 1.4.4.2]
* lpdA (BSY18_1023): dihydrolipoyl dehydrogenase [K00382; EC 1.8.1.4]
* BSY18_148: FAD dependent oxidoreductase family protein [K00382; EC 1.8.1.4]
* lpdA (BSY18_1632): dihydrolipoyl dehydrogenase [K00382; EC 1.8.1.4]
* gcvH (BSY18_1494): glycine cleavage system H protein [K02437]

[Modules complete in this genome]
* C1-unit interconversion, prokaryotes (M00140)
* Glycine cleavage system (M00621)
